DTTP biosynthesis in Trichlorobacter thiogenes

Class: Pyrimidine metabolism. Proteins placed by automatic annotation (unreviewed entries).

Member: thymidylate synthase (FAD) (EC 2.1.1.148). Genes: thyX (SAMN02745119_00928, A0A1T4LKN4)
  dUMP + (6R)-5,10-methylene-5,6,7,8-tetrahydrofolate + NADPH + H(+) = dTMP + (6S)-5,6,7,8-tetrahydrofolate + NADP(+) [RHEA:29043]
